Urea cycle in Ophiocordyceps sinensis

Class: Nitrogen metabolism. Proteins placed by automatic annotation (unreviewed entries).

Sub-pathway: L-ornithine and urea from L-arginine
Step 1 of 1: arginase (EC 3.5.3.1). Genes: G6O67_004813 (A0A8H4PQ78)
  L-arginine + H2O = urea + L-ornithine [RHEA:20569]
